Fatty Acid Metabolism in Frankia elaeagni BMG5 12
Subsystem of EMBL GEMs Frankia elaeagni BMG5 12, a genome-scale metabolic model of Frankia elaeagni BMG5 12. It holds 5 reactions and 4 genes.
The model file names no subsystems; reactions are grouped by the subsystem or pathway that their identifiers have in BiGG, VMH, KEGG or MetaCyc, so a group may be only a fragment of its pathway.

1. Palmitoyl CoA desaturase  n C160CoA   n C161CoA, EC 1.14.19.1
   H+ + NADPH + O2 + Palmitoyl-CoA (n-C16:0CoA) -> 2 H2O + Hexadecenoyl-CoA (n-C16:1CoA) + NADP+  (cytosol)
   Genes: WP_018639059.1

2. Stearoyl CoA desaturase  n C180CoA   n C181CoA, EC 1.14.19.1
   H+ + NADPH + O2 + Stearoyl-CoA (n-C18:0CoA) -> 2 H2O + NADP+ + Octadecenoyl-CoA (n-C18:1CoA)  (cytosol)
   Genes: WP_018636930.1 or WP_018639090.1

3. Fatty acid synthase  n C140, EC 2.3.1.85
   Dodecanoate (n-C12:0) + 3 H+ + Malonyl-CoA + 2 NADPH -> CO2 + CoA + H2O + 2 NADP+ + Tetradecanoate (n-C14:0)  (cytosol)
   Genes: WP_018636884.1

4. FAS200
   3 H+ + Malonyl-CoA + 2 NADPH + Octadecanoate (n-C18:0) -> CO2 + CoA + H2O + 2 NADP+ + Arachidic acid  (cytosol)

5. PLIPA1E160, EC 3.1.1.32
   H2O + Phosphatidylethanolamine (dihexadecanoyl, n-C16:0) -> 2-Acyl-sn-glycero-3-phosphoethanolamine (n-C16:0) + H+ + Hexadecanoate (n-C16:0)  (cytosol)